# DNA replication - Nonlabens ulvanivorans
KEGG pathway nul03030
Organism: Nonlabens ulvanivorans (Prokaryotes > Bacteria > Bacteroidota > Nonlabens)
The steps and any description are KEGG's general ones. This genome's genes are matched to them by orthology.
Only part of this genome's gene assignments is listed here.
Class: Genetic Information Processing > Replication and repair

A complex network of interacting proteins and enzymes is required for DNA replication. Generally, DNA replication follows a multistep enzymatic pathway. At the DNA replication fork, a DNA helicase (DnaB or MCM complex) precedes the DNA synthetic machinery and unwinds the duplex parental DNA in cooperation with the SSB or RPA. On the leading strand, replication occurs continuously in a 5 to 3 direction, whereas on the lagging strand, DNA replication occurs discontinuously by synthesis and joining of short Okazaki fragments. In prokaryotes, the leading strand replication apparatus consists of a DNA polymerase (pol III core), a sliding clamp (beta), and a clamp loader (gamma delta complex). The DNA primase (DnaG) is needed to form RNA primers. Normally, during replication of the lagging-strand DNA template, an RNA primer is removed either by an RNase H or by the 5 to 3 exonuclease activity of DNA pol I, and the DNA ligase joins the Okazaki fragments. In eukaryotes, three DNA polymerases (alpha, delta, and epsilon) have been identified. DNA primase forms a permanent complex with DNA polymerase alpha. PCNA and RFC function as a clamp and a clamp loader. FEN 1 and RNase H1 remove the RNA from the Okazaki fragments and DNA ligase I joins the DNA.

Genes:
  ligA (R1T42_06790): NAD-dependent DNA ligase LigA [K01972; EC 6.5.1.2]
  dnaB (R1T42_07495): replicative DNA helicase [K02314; EC 5.6.2.3]
  dnaG (R1T42_09110): DNA primase [K02316; EC 2.7.7.101]
  polA (R1T42_10495): DNA polymerase I [K02335; EC 2.7.7.7]
  dnaE (R1T42_10715): DNA polymerase III subunit alpha [K02337; EC 2.7.7.7]
  dnaE (R1T42_13510): DNA polymerase III subunit alpha [K02337; EC 2.7.7.7]
  dnaN (R1T42_02850): DNA polymerase III subunit beta [K02338; EC 2.7.7.7]
  holA (R1T42_05850): DNA polymerase III subunit delta [K02340; EC 2.7.7.7]
  R1T42_11955: DNA polymerase III subunit delta' [K02341; EC 2.7.7.7]
  R1T42_02370: exonuclease domain-containing protein [K02342; EC 2.7.7.7]
  R1T42_04240: exonuclease domain-containing protein [K02342; EC 2.7.7.7]
  R1T42_07745: 3'-5' exonuclease [K02342; EC 2.7.7.7]
  dnaX (R1T42_05615): DNA polymerase III subunit gamma\/tau [K02343; EC 2.7.7.7]
  ssb (R1T42_01885): single-strand DNA-binding protein [K03111]
  ssb (R1T42_11150): single-strand DNA-binding protein [K03111]
  rnhA (R1T42_12995): ribonuclease HI [K03469; EC 3.1.26.4]
  R1T42_01115: ribonuclease HII [K03470; EC 3.1.26.4]
